Organism: Utricularia gibba
Source: MapMan bin assignment (PLAZA 5.0)

Genes assigned to this bin (2):
- unitig_699.g19852
- unitig_747.g21263

MapMan bin: Protein biosynthesis > ribosome biogenesis > small ribosomal subunit (SSU) > SSU proteome > component RPS12
Identifier: 17.1.3.1.13
Parent bin: Protein biosynthesis > ribosome biogenesis > small ribosomal subunit (SSU) > SSU proteome
